naringenin biosynthesis (engineered) in Dictyota dichotoma
Subsystem of 16bestgem Dictyota dichotoma MALE, a genome-scale metabolic model of Dictyota dichotoma. It holds 3 reactions and 7 genes.

reaction | equation | compartment | EC | gene rule | PMID
4-Coumarate:CoA ligase (AMP-forming) | 4-coumarate + CoA + ATP => (E)-4-coumaroyl-CoA + AMP + diphosphate | cytosol | - | D_dichotoma_M_contig1463_3371_1 | -
rxn01178 | 3 H+ + 3 malonyl-CoA + (E)-4-coumaroyl-CoA => naringenin chalcone + 3 CO2 + 4 CoA | cytosol | - | (D_dichotoma_M_contig3312_11391_1) or (D_dichotoma_M_contig664_17572_1) or (D_dichotoma_M_contig69_17777_1) or (D_dichotoma_M_contig69_17777_1 and D_dichotoma_M_contig664_17572_1 and D_dichotoma_M_contig3312_11391_1) | -
Naringenin chalcone isomerase | naringenin chalcone => (2S)-naringenin | cytosol | - | (D_dichotoma_M_contig3457_11752_1) or (D_dichotoma_M_contig2227_7440_1) or (D_dichotoma_M_contig471_14702_1) | -